Organism: Lactuca sativa
Source: MapMan bin assignment (PLAZA 5.0)

Hydroxylase activities (4):
Lsat_1_v5_gn_1_52661, Lsat_1_v5_gn_1_58321, Lsat_1_v5_gn_2_16321, Lsat_1_v5_gn_9_56521

Violaxanthin de-epoxidase (1):
Lsat_1_v5_gn_7_62281

Zeaxanthin epoxidase (2):
Lsat_1_v5_gn_3_90761, Lsat_1_v5_gn_9_111181

Neoxanthin synthase (1):
Lsat_1_v5_gn_3_79761

Neoxanthin cofactor (1):
Lsat_1_v5_gn_4_151180

MapMan bin: Secondary metabolism > terpenoids > carotenoid biosynthesis > xanthophylls
Identifier: 9.1.6.2
Parent bin: Secondary metabolism > terpenoids > carotenoid biosynthesis
Child terms with annotated genes: Secondary metabolism > terpenoids > carotenoid biosynthesis > xanthophylls > carotenoid hydroxylase activities (4); Secondary metabolism > terpenoids > carotenoid biosynthesis > xanthophylls > violaxanthin de-epoxidase (VDE) (1); Secondary metabolism > terpenoids > carotenoid biosynthesis > xanthophylls > zeaxanthin epoxidase (ZEP) (2); Secondary metabolism > terpenoids > carotenoid biosynthesis > xanthophylls > neoxanthin synthase (ABA4) (1); Secondary metabolism > terpenoids > carotenoid biosynthesis > xanthophylls > neoxanthin biosynthesis cofactor (NXD1) (1)
